MapMan bin: RNA processing > pre-mRNA splicing > U2-type-intron-specific major spliceosome > U2 small nuclear ribonucleoprotein particle (snRNP) > pre-mRNA splicing factor (SF1)
Species: Lotus japonicus
Database: MapMan bin assignment (PLAZA 5.0)
Identifier: 16.2.1.2.9
Parent bin: RNA processing > pre-mRNA splicing > U2-type-intron-specific major spliceosome > U2 small nuclear ribonucleoprotein particle (snRNP)

Genes assigned to this bin (1):
- Lj3g0005764
